Sopen03g034080 targets
Solanum pennellii, PlantRegMap

Method: promoter scan with the factor's binding motif, no further support

Genes with the motif in their promoter (1151):
Sopen11g014140, Sopen01g051650, Sopen10g024450, Sopen09g035890, Sopen01g005720, Sopen10g034460, Sopen03g039630, Sopen12g016960, Sopen02g015770, Sopen03g040870, Sopen01g051890, Sopen08g018420, Sopen08g001330, Sopen06g002890, Sopen07g031650, Sopen12g016250, Sopen03g033410, Sopen03g010240, Sopen06g031290, Sopen04g035910, Sopen07g019480, Sopen04g019360, Sopen10g015850, Sopen07g031550, Sopen06g014170,
Sopen10g033520, Sopen09g014810, Sopen07g020480, Sopen09g005010, Sopen05g012670, Sopen05g034040, Sopen07g009730, Sopen11g009610, Sopen11g026190, Sopen01g020230, Sopen01g011270, Sopen05g001900, Sopen06g018420, Sopen02g028210, Sopen07g021980, Sopen08g011640, Sopen09g007670, Sopen07g029290, Sopen02g023020, Sopen08g025920, Sopen10g034550, Sopen06g013670, Sopen01g012340, Sopen10g030610, Sopen12g017300,
Sopen05g001570, Sopen04g011820, Sopen08g031530, Sopen01g010620, Sopen10g028770, Sopen09g027090, Sopen10g017080, Sopen10g007770, Sopen06g027000, Sopen02g027180, Sopen03g018260, Sopen10g015090, Sopen11g002200, Sopen02g016020, Sopen05g026240, Sopen10g018410, Sopen02g013170, Sopen06g023460, Sopen06g009160, Sopen05g034070, Sopen03g001900, Sopen05g017270, Sopen04g026830, Sopen02g014380, Sopen01g008070,
Sopen01g043640, Sopen10g007700, Sopen11g020720, Sopen04g027250, Sopen07g009480, Sopen00g004360, Sopen07g002050, Sopen09g024580, Sopen10g012830, Sopen03g038300, Sopen09g005840, Sopen05g015490, Sopen11g006020, Sopen05g027380, Sopen03g030690, Sopen05g015340, Sopen01g039320, Sopen03g008370, Sopen01g034070, Sopen09g001640, Sopen05g015500, Sopen10g023490, Sopen03g018790, Sopen03g041030, Sopen04g017470,
Sopen05g001990, Sopen04g013040, Sopen01g031680, Sopen04g009370, Sopen01g022010, Sopen06g010460, Sopen06g015090, Sopen02g016490, Sopen07g007500, Sopen12g010820, Sopen12g015960, Sopen09g026550, Sopen08g002820, Sopen04g024570, Sopen09g005730, Sopen11g021020, Sopen07g007230, Sopen04g034410, Sopen01g039610, Sopen12g017900, Sopen09g018650, Sopen01g052570, Sopen01g049630, Sopen10g002770, Sopen09g022880,
Sopen02g038240, Sopen01g004310, Sopen01g029670, Sopen05g028660, Sopen08g018260, Sopen04g015320, Sopen12g007990, Sopen05g011390, Sopen01g004820, Sopen07g007110, Sopen01g039430, Sopen02g009050, Sopen10g003520, Sopen12g010660, Sopen10g016100, Sopen10g012520, Sopen03g018940, Sopen01g032400, Sopen09g031860, Sopen01g015170, Sopen02g012020, Sopen02g003370, Sopen01g034360, Sopen10g012660, Sopen03g032700,
Sopen03g017740, Sopen09g022950, Sopen11g020240, Sopen01g010700, Sopen03g033210, Sopen01g024290, Sopen11g011910, Sopen10g006500, Sopen06g008940, Sopen01g042150, Sopen01g023990, Sopen05g023230, Sopen02g009070, Sopen12g004270, Sopen10g028420, Sopen12g003060, Sopen08g001190, Sopen02g004320, Sopen12g014740, Sopen05g032960, Sopen10g028200, Sopen08g020800, Sopen03g027650, Sopen03g032080, Sopen11g018140,
Sopen04g003230, Sopen00g006630, Sopen06g013430, Sopen06g007810, Sopen10g017330, Sopen10g029130, Sopen06g030540, Sopen04g011780, Sopen11g001230, Sopen08g006810, Sopen07g002680, Sopen09g003140, Sopen06g020480, Sopen01g018920, Sopen12g031310, Sopen11g014880, Sopen03g016640, Sopen01g041920, Sopen09g012870, Sopen10g007150, Sopen08g010520, Sopen01g022710, Sopen07g005890, Sopen08g009410, Sopen05g013750,
Sopen07g009510, Sopen09g021580, Sopen11g011590, Sopen03g026250, Sopen02g009290, Sopen01g045720, Sopen00g001600, Sopen12g013430, Sopen05g033690, Sopen03g006650, Sopen11g001090, Sopen02g004240, Sopen11g006040, Sopen05g017730, Sopen00g013700, Sopen08g005620, Sopen01g044870, Sopen01g002930, Sopen03g019960, Sopen11g020260, Sopen09g006810, Sopen10g003580, Sopen10g002320, Sopen07g026440, Sopen03g002810,
Sopen10g034090, Sopen10g023590, Sopen12g027470, Sopen03g040650, Sopen01g052920, Sopen10g031500, Sopen06g019450, Sopen07g023740, Sopen07g004740, Sopen04g008600, Sopen08g029200, Sopen03g007140, Sopen11g002990, Sopen04g007710, Sopen03g013730, Sopen00g006170, Sopen04g008850, Sopen04g023820, Sopen12g026590, Sopen04g019540, Sopen12g030560, Sopen09g006270, Sopen07g030520, Sopen11g012810, Sopen01g001330,
Sopen01g040690, Sopen07g017600, Sopen01g001620, Sopen05g012310, Sopen01g014920, Sopen01g004730, Sopen09g009050, Sopen06g026900, Sopen07g023760, Sopen08g009400, Sopen10g014180, Sopen03g022140, Sopen11g023080, Sopen11g024260, Sopen08g004470, Sopen07g002960, Sopen11g017230, Sopen10g007670, Sopen10g031730, Sopen04g024780, Sopen04g021180, Sopen09g010030, Sopen04g030050, Sopen08g018820, Sopen08g002800,
Sopen11g009390, Sopen09g012800, Sopen04g036190, Sopen11g010300, Sopen08g012000, Sopen04g031870, Sopen04g030070, Sopen04g015180, Sopen01g047220, Sopen07g010540, Sopen05g001790, Sopen02g027020, Sopen10g010310, Sopen11g020190, Sopen03g036470, Sopen01g029550, Sopen05g001240, Sopen12g025960, Sopen08g024800, Sopen03g021610, Sopen12g026600, Sopen06g002070, Sopen01g010680, Sopen07g018840, Sopen09g009060,
Sopen10g019030, Sopen10g020820, Sopen07g023510, Sopen06g021010, Sopen01g032320, Sopen02g004820, Sopen02g024190, Sopen01g012360, Sopen08g023050, Sopen12g023960, Sopen04g035100, Sopen05g013880, Sopen04g009860, Sopen09g025420, Sopen10g025830, Sopen04g019430, Sopen06g027560, Sopen11g023840, Sopen09g016960, Sopen01g025840, Sopen12g016680, Sopen09g009280, Sopen01g006640, Sopen01g016340, Sopen05g008090,
Sopen09g023260, Sopen09g025940, Sopen06g008050, Sopen07g005610, Sopen10g030920, Sopen12g026650, Sopen08g013050, Sopen01g021090, Sopen06g006300, Sopen02g015450, Sopen10g033000, Sopen03g028430, Sopen11g026000, Sopen09g016150, Sopen12g027490, Sopen03g008140, Sopen01g012870, Sopen04g001780, Sopen04g009070, Sopen09g002690, Sopen10g017410, Sopen04g008590, Sopen08g027440, Sopen12g007770, Sopen03g008250,
Sopen02g021620, Sopen05g025470, Sopen09g002670, Sopen03g009660, Sopen12g024350, Sopen06g011260, Sopen01g051980, Sopen09g020680, Sopen06g001550, Sopen10g019710, Sopen06g033370, Sopen10g025990, Sopen02g005300, Sopen02g024340, Sopen08g001030, Sopen08g018580, Sopen12g030550, Sopen04g021830, Sopen06g033680, Sopen10g002780, Sopen03g038040, Sopen04g020240, Sopen07g009600, Sopen07g026550, Sopen03g017670,
Sopen05g031570, Sopen01g054240, Sopen07g015010, Sopen01g019080, Sopen01g051530, Sopen12g028420, Sopen08g031590, Sopen02g021610, Sopen02g022100, Sopen00g012400, Sopen04g013980, Sopen05g009710, Sopen02g031430, Sopen03g034290, Sopen07g011320, Sopen05g001070, Sopen03g024630, Sopen02g035710, Sopen03g020020, Sopen03g034590, Sopen08g003220, Sopen10g011760, Sopen06g002420, Sopen09g008780, Sopen08g011150,
Sopen04g022120, Sopen09g022840, Sopen08g019530, Sopen12g005100, Sopen01g013670, Sopen07g010150, Sopen09g001980, Sopen08g022200, Sopen05g027680, Sopen01g042760, Sopen06g013030, Sopen09g028020, Sopen05g017800, Sopen10g009730, Sopen01g011610, Sopen07g007220, Sopen10g030480, Sopen06g033930, Sopen05g002740, Sopen06g008710, Sopen07g020080, Sopen04g015940, Sopen05g017990, Sopen12g013980, Sopen12g018200,
Sopen11g021160, Sopen09g011360, Sopen06g015100, Sopen04g032270, Sopen08g014990, Sopen03g006740, Sopen11g013720, Sopen11g010910, Sopen01g010090, Sopen07g026680, Sopen10g026590, Sopen00g003560, Sopen07g017860, Sopen05g023650, Sopen11g025420, Sopen02g029890, Sopen07g034010, Sopen10g031040, Sopen08g016230, Sopen09g017730, Sopen11g017320, Sopen03g012840, Sopen08g004510, Sopen00g009740, Sopen05g004810,
Sopen03g002620, Sopen06g001950, Sopen02g029250, Sopen04g019880, Sopen07g032810, Sopen09g004120, Sopen06g013260, Sopen09g029020, Sopen03g002630, Sopen07g021950, Sopen05g030720, Sopen01g041260, Sopen03g012990, Sopen06g003800, Sopen11g018850, Sopen05g009350, Sopen02g031610, Sopen03g040350, Sopen00g002930, Sopen00g002290, Sopen06g028350, Sopen03g003460, Sopen04g006270, Sopen01g043230, Sopen00g013160,
Sopen05g021560, Sopen04g022560, Sopen10g023180, Sopen12g016880, Sopen02g023720, Sopen02g021590, Sopen02g023010, Sopen06g007850, Sopen01g030140, Sopen01g049990, Sopen08g002810, Sopen12g023880, Sopen10g026390, Sopen01g021570, Sopen12g013760, Sopen10g028490, Sopen03g023610, Sopen06g004680, Sopen01g009890, Sopen11g017150, Sopen11g024030, Sopen04g031840, Sopen07g005680, Sopen00g011910, Sopen02g033340,
Sopen08g009200, Sopen03g036580, Sopen02g025700, Sopen07g001480, Sopen01g052720, Sopen03g018800, Sopen05g005190, Sopen07g022760, Sopen09g001180, Sopen01g052680, Sopen04g007720, Sopen00g002910, Sopen05g033520, Sopen11g009330, Sopen01g051750, Sopen01g016710, Sopen01g032730, Sopen10g005930, Sopen07g031780, Sopen09g018660, Sopen05g014950, Sopen10g008740, Sopen03g002330, Sopen02g031330, Sopen04g011600,
Sopen04g018380, Sopen04g019450, Sopen02g004950, Sopen07g005730, Sopen08g027430, Sopen10g001390, Sopen02g022630, Sopen06g031890, Sopen01g033900, Sopen11g025660, Sopen11g028150, Sopen11g022500, Sopen05g013770, Sopen11g015050, Sopen09g023740, Sopen03g001540, Sopen06g016330, Sopen04g010770, Sopen10g009210, Sopen07g022120, Sopen01g017320, Sopen05g025740, Sopen09g016270, Sopen06g015110, Sopen10g019640,
Sopen06g008810, Sopen04g032800, Sopen01g049370, Sopen01g038550, Sopen11g004420, Sopen07g030090, Sopen01g008380, Sopen02g001470, Sopen11g014870, Sopen05g020490, Sopen07g015690, Sopen12g028910, Sopen05g023670, Sopen05g021830, Sopen03g039880, Sopen09g027840, Sopen10g029540, Sopen04g025750, Sopen03g003410, Sopen01g037890, Sopen01g050750, Sopen03g035970, Sopen08g031420, Sopen06g020610, Sopen09g023970,
Sopen02g023410, Sopen03g035660, Sopen05g017680, Sopen04g015440, Sopen06g020510, Sopen01g020160, Sopen07g002780, Sopen02g033030, Sopen10g021380, Sopen12g022920, Sopen11g006110, Sopen05g003200, Sopen01g003890, Sopen07g003330, Sopen12g001140, Sopen02g004560, Sopen11g013750, Sopen03g038470, Sopen04g005690, Sopen09g024130, Sopen07g014370, Sopen03g040910, Sopen06g013760, Sopen10g036000, Sopen10g034040,
Sopen08g014050, Sopen06g026790, Sopen09g006510, Sopen07g025230, Sopen01g017670, Sopen01g013270, Sopen07g030500, Sopen08g006030, Sopen09g024880, Sopen02g029690, Sopen05g005680, Sopen02g016110, Sopen05g023440, Sopen11g002030, Sopen01g031190, Sopen08g015360, Sopen06g028550, Sopen02g012010, Sopen02g016440, Sopen03g038180, Sopen08g017600, Sopen07g016600, Sopen07g032630, Sopen10g023790, Sopen08g018410,
Sopen01g007110, Sopen03g037570, Sopen11g014710, Sopen11g023490, Sopen02g035460, Sopen07g032510, Sopen06g001240, Sopen07g025320, Sopen01g047740, Sopen12g002080, Sopen02g015820, Sopen06g034000, Sopen01g008200, Sopen04g001970, Sopen04g031050, Sopen01g019860, Sopen09g019370, Sopen01g024260, Sopen04g019390, Sopen11g008080, Sopen12g028680, Sopen09g018690, Sopen12g023770, Sopen00g002220, Sopen04g034370,
Sopen03g005020, Sopen03g026460, Sopen08g022560, Sopen11g017950, Sopen01g001490, Sopen10g034370, Sopen00g010060, Sopen10g027390, Sopen04g017780, Sopen03g040480, Sopen05g015440, Sopen07g025720, Sopen09g017060, Sopen03g037070, Sopen10g007780, Sopen10g010190, Sopen02g036280, Sopen09g015190, Sopen12g008830, Sopen03g015040, Sopen01g018310, Sopen03g014970, Sopen11g025800, Sopen01g011440, Sopen09g026570,
Sopen10g010380, Sopen01g035470, Sopen09g010910, Sopen12g032500, Sopen12g034650, Sopen03g036250, Sopen07g010780, Sopen09g015070, Sopen02g023530, Sopen04g030700, Sopen11g019310, Sopen08g005220, Sopen12g003860, Sopen05g015990, Sopen03g028040, Sopen00g002720, Sopen05g010570, Sopen02g022170, Sopen12g002110, Sopen04g006280, Sopen02g035450, Sopen02g005290, Sopen06g024840, Sopen10g028910, Sopen10g016170,
Sopen05g024050, Sopen03g038860, Sopen07g033750, Sopen06g017460, Sopen11g030140, Sopen06g017500, Sopen07g014360, Sopen01g008450, Sopen04g022650, Sopen07g019940, Sopen12g027430, Sopen08g017160, Sopen00g002230, Sopen03g003940, Sopen01g009850, Sopen02g022600, Sopen03g003400, Sopen11g011130, Sopen02g027890, Sopen10g011130, Sopen01g037340, Sopen12g002430, Sopen09g025400, Sopen07g010360, Sopen01g052960,
Sopen04g030990, Sopen01g006250, Sopen05g005080, Sopen02g022730, Sopen05g024040, Sopen05g009300, Sopen02g030120, Sopen05g005180, Sopen01g049300, Sopen02g011080, Sopen02g039040, Sopen01g053390, Sopen06g016380, Sopen07g028000, Sopen09g017430, Sopen03g040170, Sopen08g018890, Sopen07g008740, Sopen08g031230, Sopen02g037990, Sopen04g036590, Sopen06g025620, Sopen02g005450, Sopen11g025450, Sopen01g021990,
Sopen04g003550, Sopen10g030010, Sopen11g001910, Sopen05g015110, Sopen01g047200, Sopen04g019280, Sopen03g005000, Sopen01g019040, Sopen09g006540, Sopen11g021210, Sopen05g001230, Sopen02g022800, Sopen01g020930, Sopen10g019400, Sopen09g011920, Sopen05g031430, Sopen02g004900, Sopen03g002270, Sopen03g009670, Sopen06g013420, Sopen06g013340, Sopen03g034030, Sopen04g009470, Sopen02g003280, Sopen02g031530,
Sopen07g034650, Sopen09g019860, Sopen09g022020, Sopen01g024370, Sopen06g030800, Sopen10g012590, Sopen02g037370, Sopen09g029270, Sopen10g015640, Sopen00g001780, Sopen10g014110, Sopen12g024680, Sopen07g032490, Sopen02g022670, Sopen12g015560, Sopen11g005780, Sopen10g001580, Sopen11g001740, Sopen02g002370, Sopen08g014540, Sopen04g021190, Sopen04g025930, Sopen04g017140, Sopen01g035440, Sopen10g032880,
Sopen09g007870, Sopen01g011120, Sopen11g011190, Sopen07g034410, Sopen11g011810, Sopen01g048130, Sopen11g021670, Sopen01g042770, Sopen03g017610, Sopen06g029380, Sopen01g019940, Sopen02g021780, Sopen07g008680, Sopen04g017530, Sopen03g004700, Sopen03g023400, Sopen08g025210, Sopen03g036680, Sopen04g021850, Sopen12g002520, Sopen12g027560, Sopen09g029610, Sopen04g001250, Sopen04g031250, Sopen07g031540,
Sopen12g025840, Sopen10g020320, Sopen12g012550, Sopen04g003220, Sopen10g013210, Sopen08g004110, Sopen04g036010, Sopen07g017670, Sopen04g033510, Sopen08g024060, Sopen03g002970, Sopen01g034790, Sopen03g027120, Sopen10g013780, Sopen04g006920, Sopen01g052950, Sopen09g006080, Sopen05g016190, Sopen03g009290, Sopen04g015410, Sopen08g022180, Sopen10g015440, Sopen06g033590, Sopen05g025540, Sopen12g025450,
Sopen09g028540, Sopen07g018850, Sopen12g019940, Sopen01g047310, Sopen12g003920, Sopen02g016340, Sopen02g010660, Sopen08g017290, Sopen05g001060, Sopen03g018230, Sopen08g017620, Sopen06g013850, Sopen01g045580, Sopen11g009420, Sopen06g031020, Sopen03g001030, Sopen04g026840, Sopen03g026850, Sopen09g018390, Sopen01g021810, Sopen07g033300, Sopen04g017240, Sopen09g035000, Sopen03g003430, Sopen09g035340,
Sopen06g028040, Sopen07g014750, Sopen02g029100, Sopen03g026560, Sopen10g032030, Sopen10g012420, Sopen03g025720, Sopen01g031120, Sopen10g019170, Sopen07g005260, Sopen10g005840, Sopen09g026500, Sopen03g021410, Sopen09g029330, Sopen05g007180, Sopen04g032160, Sopen12g018850, Sopen01g003210, Sopen07g018920, Sopen06g012900, Sopen03g003470, Sopen09g026740, Sopen09g011710, Sopen04g022250, Sopen03g034530,
Sopen07g004100, Sopen02g005780, Sopen02g037940, Sopen03g037120, Sopen09g034650, Sopen01g032020, Sopen03g013570, Sopen10g030810, Sopen01g022080, Sopen02g013140, Sopen04g014650, Sopen03g021400, Sopen09g029670, Sopen01g022880, Sopen04g002490, Sopen12g008580, Sopen00g007840, Sopen06g008380, Sopen02g006780, Sopen09g027800, Sopen01g002730, Sopen07g005430, Sopen00g013110, Sopen09g025480, Sopen02g012910,
Sopen12g033750, Sopen06g018520, Sopen08g017750, Sopen03g040130, Sopen09g016350, Sopen11g007980, Sopen04g017080, Sopen05g018630, Sopen11g012920, Sopen08g015010, Sopen12g024910, Sopen08g018570, Sopen12g025020, Sopen05g022060, Sopen12g031550, Sopen10g014010, Sopen01g032570, Sopen01g024620, Sopen01g023930, Sopen04g033020, Sopen06g027770, Sopen03g033230, Sopen10g020670, Sopen02g037470, Sopen12g007780,
Sopen02g026690, Sopen08g007930, Sopen06g017510, Sopen10g007730, Sopen08g026120, Sopen10g027990, Sopen05g010230, Sopen03g038940, Sopen05g016240, Sopen04g013320, Sopen03g036400, Sopen01g047480, Sopen10g003560, Sopen10g035420, Sopen07g026300, Sopen03g013970, Sopen01g003570, Sopen11g008490, Sopen11g009490, Sopen07g014590, Sopen01g019070, Sopen11g001980, Sopen04g001290, Sopen05g018140, Sopen04g032150,
Sopen01g022840, Sopen01g051870, Sopen06g034130, Sopen06g012510, Sopen04g025690, Sopen01g040080, Sopen03g019410, Sopen10g016510, Sopen10g011300, Sopen06g009440, Sopen08g004490, Sopen05g015780, Sopen03g014440, Sopen09g010260, Sopen08g010800, Sopen11g009780, Sopen12g026610, Sopen07g013430, Sopen10g001490, Sopen06g022330, Sopen00g002710, Sopen10g009180, Sopen04g028900, Sopen05g016620, Sopen02g025990,
Sopen08g028190, Sopen01g010110, Sopen04g036290, Sopen12g007830, Sopen01g024740, Sopen05g007590, Sopen08g019260, Sopen10g010550, Sopen09g020470, Sopen04g006360, Sopen05g013690, Sopen11g014470, Sopen02g011050, Sopen06g020660, Sopen12g005610, Sopen08g013910, Sopen03g036640, Sopen08g020110, Sopen07g002700, Sopen12g008870, Sopen06g012670, Sopen06g002460, Sopen00g006390, Sopen01g039440, Sopen08g030090,
Sopen01g019140, Sopen05g002450, Sopen03g036090, Sopen02g009090, Sopen11g012730, Sopen06g010300, Sopen02g019620, Sopen01g015140, Sopen02g028030, Sopen05g010360, Sopen06g009870, Sopen00g001040, Sopen10g022470, Sopen08g026920, Sopen00g001890, Sopen11g015130, Sopen05g018150, Sopen02g016790, Sopen10g015430, Sopen07g023070, Sopen05g009090, Sopen03g012670, Sopen07g013160, Sopen01g012920, Sopen08g015680,
Sopen11g028300, Sopen12g013640, Sopen01g026900, Sopen11g017700, Sopen04g015340, Sopen11g019530, Sopen05g001030, Sopen02g033950, Sopen06g034540, Sopen02g020270, Sopen04g006180, Sopen01g020310, Sopen06g031070, Sopen08g024710, Sopen05g022010, Sopen04g015910, Sopen06g027240, Sopen01g044420, Sopen08g020660, Sopen06g008560, Sopen02g008600, Sopen07g029640, Sopen11g029950, Sopen07g034480, Sopen05g012660,
Sopen06g001030, Sopen07g003150, Sopen01g024720, Sopen06g007650, Sopen07g007120, Sopen03g003450, Sopen06g019690, Sopen12g007320, Sopen11g008970, Sopen10g034430, Sopen06g017150, Sopen12g019530, Sopen04g017410, Sopen02g033700, Sopen04g010850, Sopen01g037010, Sopen05g018310, Sopen05g028230, Sopen04g008390, Sopen01g006740, Sopen12g016440, Sopen10g019380, Sopen08g030040, Sopen04g024550, Sopen05g012650,
Sopen08g013130, Sopen05g026470, Sopen05g023330, Sopen06g026840, Sopen10g006150, Sopen04g021760, Sopen01g035360, Sopen11g017980, Sopen09g030360, Sopen02g014970, Sopen05g029660, Sopen08g002510, Sopen07g030550, Sopen02g037270, Sopen11g019220, Sopen01g045800, Sopen05g020940, Sopen05g027650, Sopen09g014080, Sopen04g028520, Sopen05g032970, Sopen09g012690, Sopen01g050660, Sopen04g003690, Sopen02g003810,
Sopen06g026680, Sopen09g009460, Sopen08g024340, Sopen10g031030, Sopen07g007560, Sopen00g002690, Sopen02g006020, Sopen06g008990, Sopen01g017230, Sopen06g015380, Sopen12g023970, Sopen11g009550, Sopen08g020490, Sopen07g023640, Sopen06g015560, Sopen03g001010, Sopen11g021840, Sopen10g006660, Sopen08g017610, Sopen09g020870, Sopen09g029770, Sopen06g029570, Sopen11g012780, Sopen08g002870, Sopen01g004470,
Sopen02g029480
